Organism: Aspergillus transmontanensis. Proteins placed by automatic annotation (unreviewed entries).

Member: gluconokinase (EC 2.7.1.12). Genes: BDV41DRAFT_578000 (A0A5N6VU56), BDV41DRAFT_282620 (A0A5N6WEV6)
  D-gluconate + ATP = 6-phospho-D-gluconate + ADP + H(+) [RHEA:19433]

Pathway: D-gluconate degradation (carbohydrate acid metabolism) in Aspergillus transmontanensis.
